Type V secretion system in Pseudomonas aeruginosa PAO1

Genome GCF_000006765.1 (Gammaproteobacteria); 3 of 4 orthologous groups present.

- FhaC, Two-partner (type Vb) secretion system  protein, HlyB/FhaC/ShlB/HecB family (COG2831): PA0040 (NP_248730.1, 562 aa), PA0692 (NP_249383.1, 544 aa), PA2463 (NP_251153.1, 565 aa), PA4540 (NP_253230.1, 545 aa), PA4624 (NP_253314.1, 568 aa)
- TamB, Autotransporter translocation and assembly protein TamB (COG2911): PA0041 (NP_248731.1, 3535 aa), PA2542 (NP_251232.1, 1221 aa)
- EstA, Secreted esterase EstA, contains T5SS autotransporter beta-barrel domain (COG5571): PA0328 (NP_249019.1, 647 aa)
Not found in this genome: Hia (COG5295)
